MapMan bin: Protein homeostasis > protein quality control > ER Quality Control (ERQC) machinery > calnexin/calreticulin chaperone system > alpha-1,2 exomannosidase (MNL)
Species: Lupinus albus
Database: MapMan bin assignment (PLAZA 5.0)
Identifier: 19.1.1.1.4
Parent bin: Protein homeostasis > protein quality control > ER Quality Control (ERQC) machinery > calnexin/calreticulin chaperone system

Genes assigned to this bin (2):
- Lalb_Chr02g0150021
- Lalb_Chr12g0201401
